Organism: Oryza rufipogon
Source: PlantRegMap
Method: promoter scan with the factor's binding motif, no further support

Genes with the motif in their promoter (1315):
ORUFI08G26660, ORUFI11G03390, ORUFI01G07810, ORUFI07G20460, ORUFI10G02600, EPlORUG00000001606, ORUFI01G08820, ORUFI10G21060, ORUFI09G12370, ORUFI04G26740, ORUFI06G23160, ORUFI10G09410, ORUFI04G31910, ORUFI04G11790, ORUFI11G16780, ORUFI01G28270, ORUFI07G22740, ORUFI03G33680, ORUFI01G26750, ORUFI04G12840, ORUFI11G15340, ORUFI03G00490, ORUFI11G12090, ORUFI04G26950, ORUFI01G12140,
ORUFI11G10980, EPlORUG00000003174, ORUFI10G16630, ORUFI11G10050, ORUFI07G04820, ORUFI03G39540, ORUFI07G28210, ORUFI03G16560, ORUFI07G10410, ORUFI07G16740, ORUFI06G04200, ORUFI08G01010, ORUFI07G11020, ORUFI09G04380, ORUFI09G09920, ORUFI06G04950, ORUFI09G15740, ORUFI05G01320, ORUFI07G13740, ORUFI06G24690, EPlORUG00000000296, ORUFI02G26910, ORUFI06G02830, ORUFI04G29420, ORUFI06G02820,
ORUFI01G43200, ORUFI11G09610, ORUFI11G17360, ORUFI12G11630, ORUFI03G03250, ORUFI06G12060, ORUFI02G05110, ORUFI12G10690, ORUFI12G01660, ORUFI04G26680, EPlORUG00000002765, ORUFI01G17310, ORUFI10G05150, ORUFI03G19750, ORUFI01G05760, ORUFI01G37020, EPlORUG00000001338, ORUFI05G27990, EPlORUG00000000094, ORUFI09G18160, EPlORUG00000001625, ORUFI05G20790, ORUFI06G09180, ORUFI07G02200, ORUFI06G00200,
ORUFI04G14950, EPlORUG00000002754, ORUFI05G09120, ORUFI01G48130, ORUFI06G28190, ORUFI01G34440, EPlORUG00000002411, ORUFI11G05230, ORUFI10G09380, ORUFI10G15580, ORUFI04G24950, ORUFI06G12580, ORUFI05G12030, EPlORUG00000003051, ORUFI03G36020, ORUFI01G06210, ORUFI01G01300, ORUFI05G12720, ORUFI11G18220, ORUFI10G09670, ORUFI01G15020, ORUFI10G12640, ORUFI05G09460, ORUFI09G09770, ORUFI07G28130,
ORUFI02G02020, ORUFI06G11840, ORUFI03G27710, ORUFI11G01310, ORUFI05G25760, EPlORUG00000001183, ORUFI04G04090, ORUFI06G30200, ORUFI01G05790, ORUFI01G04390, ORUFI09G21070, ORUFI02G22460, ORUFI12G09090, ORUFI08G13780, ORUFI04G20720, ORUFI06G01680, ORUFI04G06240, ORUFI04G23900, ORUFI01G33350, ORUFI06G20440, ORUFI03G05890, ORUFI02G24280, ORUFI05G20930, ORUFI05G02210, EPlORUG00000003069,
ORUFI02G37770, ORUFI07G02050, ORUFI12G00800, ORUFI08G24150, ORUFI04G22890, ORUFI06G00690, ORUFI01G06530, ORUFI06G06160, ORUFI09G06290, ORUFI06G08610, ORUFI10G04350, ORUFI01G06330, ORUFI07G25170, EPlORUG00000001067, ORUFI09G03360, ORUFI12G17650, ORUFI03G15370, ORUFI04G31160, EPlORUG00000001291, ORUFI11G03080, ORUFI08G14590, ORUFI11G25400, ORUFI12G15020, ORUFI01G12000, ORUFI12G14370,
ORUFI10G18910, ORUFI05G15730, ORUFI09G19220, ORUFI09G20190, ORUFI05G00940, EPlORUG00000002392, EPlORUG00000002776, ORUFI05G18760, ORUFI06G29260, ORUFI06G26320, ORUFI01G04460, ORUFI02G05670, ORUFI03G10270, ORUFI08G11240, ORUFI04G09610, ORUFI02G09500, ORUFI01G27140, ORUFI07G08140, ORUFI03G13750, ORUFI09G09710, ORUFI09G05550, ORUFI03G13740, ORUFI01G42770, ORUFI10G05050, ORUFI06G04560,
ORUFI04G18150, ORUFI01G02450, ORUFI01G13210, EPlORUG00000000430, ORUFI06G29140, ORUFI07G00920, ORUFI02G26570, ORUFI01G30290, ORUFI12G01850, ORUFI02G33020, ORUFI03G02710, ORUFI08G11630, EPlORUG00000000557, ORUFI03G25360, ORUFI01G23430, ORUFI02G13520, ORUFI11G06570, ORUFI03G11770, ORUFI12G16650, ORUFI05G26150, ORUFI08G11420, ORUFI02G13800, ORUFI06G29890, ORUFI01G33730, ORUFI01G49280,
ORUFI02G27830, ORUFI09G09510, ORUFI01G40080, ORUFI02G19280, ORUFI06G13650, ORUFI10G07730, ORUFI09G00380, ORUFI08G16800, ORUFI01G16240, ORUFI02G28850, ORUFI06G00320, ORUFI08G08760, ORUFI07G26250, EPlORUG00000000290, ORUFI12G13510, ORUFI11G20640, ORUFI05G23740, ORUFI08G03750, ORUFI01G23720, ORUFI05G28800, ORUFI07G15370, ORUFI07G23220, ORUFI01G42530, ORUFI02G04040, ORUFI02G06510,
ORUFI01G32550, ORUFI01G22170, ORUFI06G15180, ORUFI06G25720, ORUFI07G20950, ORUFI04G09250, ORUFI10G20680, ORUFI02G12520, ORUFI03G41110, ORUFI07G08910, ORUFI11G14510, ORUFI12G15910, ORUFI01G23750, ORUFI09G09020, ORUFI10G02200, ORUFI10G02030, ORUFI11G03540, ORUFI07G26300, ORUFI06G04930, ORUFI03G25400, ORUFI01G15910, ORUFI01G45590, ORUFI04G17850, ORUFI08G02460, ORUFI01G33090,
ORUFI03G01780, ORUFI03G13350, ORUFI12G00130, ORUFI11G06770, ORUFI09G04810, ORUFI03G24570, ORUFI01G26940, EPlORUG00000001639, ORUFI06G00330, EPlORUG00000000250, ORUFI12G17370, ORUFI06G21830, EPlORUG00000002604, EPlORUG00000001186, ORUFI11G05160, ORUFI01G47140, ORUFI01G38360, ORUFI11G01440, ORUFI02G11490, ORUFI03G31720, EPlORUG00000001540, ORUFI03G32260, ORUFI11G17050, EPlORUG00000003104, ORUFI12G13940,
ORUFI05G28490, ORUFI03G24330, ORUFI09G18180, ORUFI01G43090, ORUFI09G19030, ORUFI03G19560, ORUFI05G30010, EPlORUG00000001424, ORUFI05G06060, ORUFI03G21080, ORUFI08G06240, ORUFI10G04520, ORUFI01G32190, ORUFI01G18970, ORUFI11G21010, ORUFI12G18510, ORUFI01G14570, ORUFI03G08610, EPlORUG00000000798, ORUFI10G15510, ORUFI04G25260, ORUFI12G10190, ORUFI02G20590, ORUFI07G10360, ORUFI01G26510,
ORUFI01G04650, ORUFI10G02550, ORUFI06G24680, ORUFI01G23220, ORUFI12G06890, ORUFI05G08820, ORUFI01G23370, ORUFI07G17050, ORUFI03G42450, ORUFI04G31660, ORUFI05G22410, ORUFI12G20160, ORUFI04G29850, ORUFI11G24190, ORUFI06G13160, ORUFI06G16430, EPlORUG00000001578, ORUFI10G08100, ORUFI04G10130, ORUFI01G48870, ORUFI02G06870, ORUFI02G09010, ORUFI01G23920, ORUFI12G17210, EPlORUG00000001503,
ORUFI02G27020, ORUFI12G13760, ORUFI02G05620, ORUFI06G20650, ORUFI04G31880, ORUFI09G02210, ORUFI03G30580, ORUFI03G34520, ORUFI08G08770, ORUFI07G03740, ORUFI07G15400, EPlORUG00000000251, ORUFI01G44020, ORUFI11G25140, ORUFI09G18340, ORUFI10G09170, ORUFI09G06370, ORUFI02G30100, ORUFI01G23490, EPlORUG00000002397, ORUFI07G01040, ORUFI05G15610, ORUFI05G29160, EPlORUG00000000947, ORUFI03G25720,
ORUFI12G14620, ORUFI04G31180, ORUFI03G39610, ORUFI07G14990, ORUFI11G03570, ORUFI05G21760, ORUFI07G19220, ORUFI03G28080, ORUFI09G09190, ORUFI12G00050, EPlORUG00000000214, ORUFI05G29700, ORUFI03G23690, ORUFI07G07990, ORUFI05G02330, ORUFI03G03820, ORUFI01G35340, ORUFI01G43620, EPlORUG00000000134, ORUFI02G05470, ORUFI06G08710, ORUFI01G13370, ORUFI03G24290, ORUFI01G17800, ORUFI12G01070,
ORUFI08G10390, ORUFI07G08870, ORUFI06G18040, ORUFI07G01260, ORUFI11G18670, ORUFI02G10280, EPlORUG00000001594, ORUFI08G17060, ORUFI05G29110, ORUFI03G18830, ORUFI03G42920, ORUFI05G18140, ORUFI02G09850, ORUFI08G15260, ORUFI09G11880, ORUFI12G21840, ORUFI01G10300, ORUFI11G14770, EPlORUG00000000934, ORUFI08G11820, ORUFI09G19640, ORUFI02G05010, ORUFI10G16150, ORUFI04G06990, ORUFI03G30160,
ORUFI02G04250, ORUFI03G14380, ORUFI07G27710, ORUFI10G12820, ORUFI03G43250, ORUFI03G08740, ORUFI03G13210, ORUFI03G38150, ORUFI07G11820, ORUFI05G09970, ORUFI10G15690, ORUFI01G21110, ORUFI10G00200, ORUFI09G02910, ORUFI02G24380, ORUFI06G13930, ORUFI03G31620, ORUFI03G18350, ORUFI11G03850, ORUFI04G04920, ORUFI03G33750, ORUFI05G29890, ORUFI02G04170, ORUFI01G41530, ORUFI09G02190,
ORUFI06G11740, ORUFI02G27530, EPlORUG00000000514, ORUFI05G14160, ORUFI08G08720, ORUFI06G25970, ORUFI07G17130, ORUFI08G20730, ORUFI07G06420, ORUFI08G23770, ORUFI11G06060, ORUFI02G18730, ORUFI05G21830, ORUFI11G04510, EPlORUG00000000235, ORUFI07G06040, ORUFI01G09960, ORUFI05G04740, ORUFI07G05670, ORUFI03G07150, ORUFI01G08440, ORUFI01G37300, ORUFI06G10160, ORUFI10G11250, ORUFI02G20550,
ORUFI06G26770, ORUFI08G13410, ORUFI01G46430, ORUFI03G26880, ORUFI12G01630, ORUFI10G01490, ORUFI12G15790, ORUFI03G40400, ORUFI01G27260, ORUFI04G01590, ORUFI08G07080, ORUFI03G20260, ORUFI01G03180, ORUFI11G09830, ORUFI12G05780, ORUFI04G21420, ORUFI08G25420, ORUFI02G07130, ORUFI01G15450, ORUFI03G16510, ORUFI05G29430, ORUFI01G19550, EPlORUG00000002854, ORUFI08G04780, ORUFI01G13220,
ORUFI01G29680, ORUFI04G15650, ORUFI09G15630, ORUFI05G26690, ORUFI01G11480, ORUFI12G18730, EPlORUG00000002627, ORUFI11G14680, ORUFI04G00680, ORUFI10G09030, ORUFI07G15230, ORUFI05G18860, ORUFI04G18040, ORUFI11G01720, ORUFI02G27170, ORUFI09G03050, EPlORUG00000001668, EPlORUG00000001644, ORUFI02G04030, ORUFI09G11800, ORUFI11G17000, ORUFI12G19030, ORUFI02G06490, ORUFI03G04000, ORUFI01G23270,
ORUFI07G06660, ORUFI06G05550, ORUFI12G03670, EPlORUG00000000490, ORUFI08G01710, ORUFI01G02900, ORUFI01G38490, ORUFI08G10180, ORUFI05G08160, ORUFI06G19010, ORUFI11G12740, ORUFI03G38510, ORUFI03G01100, ORUFI01G16080, ORUFI01G21470, ORUFI07G00700, ORUFI09G17670, ORUFI12G06450, ORUFI07G04590, EPlORUG00000001199, ORUFI12G11960, ORUFI03G13540, ORUFI12G09910, ORUFI04G22270, ORUFI06G14160,
ORUFI09G15090, ORUFI06G16650, ORUFI11G01210, ORUFI06G29940, ORUFI05G08570, EPlORUG00000002371, ORUFI05G23410, ORUFI01G16760, ORUFI03G20230, ORUFI06G23110, ORUFI03G25480, ORUFI03G18710, ORUFI06G19750, ORUFI03G40720, ORUFI09G00550, ORUFI11G02580, EPlORUG00000002633, ORUFI05G29520, EPlORUG00000000974, ORUFI05G03500, ORUFI01G26180, ORUFI05G27420, EPlORUG00000002996, ORUFI03G19180, ORUFI09G14310,
ORUFI05G23030, ORUFI08G22220, ORUFI08G13690, ORUFI07G19510, ORUFI03G43280, ORUFI12G12220, ORUFI10G20820, ORUFI11G07180, ORUFI06G00780, ORUFI03G09690, ORUFI05G22420, ORUFI10G14130, ORUFI12G05470, ORUFI01G05090, ORUFI06G21470, ORUFI05G05480, ORUFI01G03090, ORUFI10G06760, ORUFI02G06160, ORUFI08G10510, ORUFI05G04380, ORUFI07G10280, ORUFI12G20230, ORUFI09G03020, ORUFI02G08900,
ORUFI07G12600, ORUFI02G02250, ORUFI01G18730, ORUFI05G08230, EPlORUG00000001626, ORUFI06G14880, ORUFI07G11110, ORUFI01G23660, ORUFI10G16870, ORUFI01G15700, ORUFI03G42250, ORUFI04G13260, ORUFI09G13800, ORUFI06G28410, ORUFI04G06350, ORUFI06G24700, ORUFI03G02760, ORUFI01G24060, ORUFI09G04130, ORUFI06G23800, ORUFI05G08060, EPlORUG00000000089, ORUFI06G13630, ORUFI03G28200, ORUFI01G00870,
ORUFI04G09480, ORUFI08G07560, ORUFI11G01990, ORUFI07G18590, ORUFI03G04290, ORUFI04G03780, ORUFI08G21640, ORUFI02G07910, ORUFI09G00910, ORUFI06G16170, ORUFI02G09230, ORUFI03G37670, ORUFI01G21160, ORUFI03G23450, ORUFI03G36620, ORUFI04G04010, ORUFI02G33030, ORUFI01G22010, ORUFI12G06200, EPlORUG00000000524, ORUFI04G21170, ORUFI05G09860, ORUFI11G09070, ORUFI04G31270, ORUFI12G22100,
ORUFI01G31300, EPlORUG00000003039, ORUFI04G14540, EPlORUG00000001213, ORUFI06G25390, ORUFI05G05250, ORUFI09G06580, ORUFI02G30310, ORUFI03G03440, ORUFI07G17600, ORUFI01G07960, ORUFI01G00970, ORUFI01G42300, ORUFI09G20450, ORUFI12G20670, ORUFI12G21290, ORUFI03G14010, ORUFI10G04090, ORUFI02G13760, ORUFI06G05070, ORUFI12G02030, ORUFI12G10380, ORUFI04G03560, ORUFI08G05230, ORUFI07G23170,
EPlORUG00000002596, ORUFI07G10640, ORUFI11G22390, ORUFI02G03870, ORUFI10G20010, ORUFI05G21750, ORUFI11G22970, ORUFI07G12990, ORUFI11G20090, ORUFI06G12930, EPlORUG00000002900, ORUFI02G22690, ORUFI01G14190, ORUFI05G23040, ORUFI01G33820, ORUFI01G29150, ORUFI01G15190, ORUFI01G13920, EPlORUG00000003194, ORUFI03G07600, ORUFI08G08540, EPlORUG00000002810, ORUFI09G05470, ORUFI09G17360, ORUFI06G11420,
ORUFI03G29680, ORUFI07G22750, ORUFI10G20640, ORUFI08G11970, ORUFI10G04380, ORUFI03G11140, ORUFI01G45340, ORUFI03G21110, ORUFI01G18360, ORUFI04G30840, ORUFI12G06100, ORUFI07G03730, ORUFI01G33870, EPlORUG00000000072, ORUFI12G05160, ORUFI10G16620, ORUFI04G01230, ORUFI04G18880, ORUFI01G18630, EPlORUG00000000424, ORUFI09G16920, ORUFI02G33750, ORUFI09G04800, ORUFI06G26080, EPlORUG00000002584,
ORUFI07G13910, EPlORUG00000001323, ORUFI12G12290, ORUFI05G24300, ORUFI03G36250, ORUFI02G24860, ORUFI08G00350, ORUFI04G17200, ORUFI05G23990, ORUFI05G28670, ORUFI06G06320, ORUFI02G01070, ORUFI09G05800, ORUFI10G17720, ORUFI12G19780, ORUFI06G15020, ORUFI04G09560, EPlORUG00000001274, ORUFI02G01830, ORUFI12G09710, ORUFI04G26840, ORUFI08G11590, ORUFI03G31540, ORUFI04G24010, ORUFI03G11580,
ORUFI01G06220, ORUFI01G17590, ORUFI11G20170, ORUFI03G00320, ORUFI04G18640, ORUFI11G17130, ORUFI02G36340, ORUFI01G22490, ORUFI06G04890, ORUFI08G04750, ORUFI03G09590, ORUFI07G22690, ORUFI02G22670, ORUFI01G07610, ORUFI08G10520, ORUFI02G08930, ORUFI03G21710, ORUFI01G26600, ORUFI05G25010, ORUFI01G16610, ORUFI09G21900, EPlORUG00000000292, ORUFI03G39380, ORUFI02G21850, EPlORUG00000001648,
ORUFI03G41000, ORUFI11G04260, ORUFI08G07100, ORUFI07G25190, EPlORUG00000000844, ORUFI06G17890, ORUFI11G17590, ORUFI05G02580, ORUFI06G24160, ORUFI04G21410, ORUFI10G19710, ORUFI05G21290, ORUFI10G18970, ORUFI03G19870, ORUFI03G18520, ORUFI03G23150, ORUFI05G29600, ORUFI05G17670, ORUFI03G35040, ORUFI02G10140, ORUFI05G23390, ORUFI05G16910, ORUFI03G29080, ORUFI03G14930, EPlORUG00000000688,
ORUFI03G43340, ORUFI06G07010, ORUFI05G08450, ORUFI07G20960, ORUFI12G17270, ORUFI03G10390, ORUFI07G10580, ORUFI01G48720, ORUFI07G28170, ORUFI09G16390, ORUFI01G31700, ORUFI06G04960, ORUFI08G03110, ORUFI01G07800, ORUFI06G10370, ORUFI01G39900, ORUFI09G20850, ORUFI11G03970, ORUFI02G22830, ORUFI05G02240, ORUFI03G41750, ORUFI10G04680, ORUFI01G25970, ORUFI11G18840, ORUFI11G23280,
ORUFI06G10790, ORUFI07G21020, ORUFI06G18590, ORUFI04G10090, ORUFI01G47440, ORUFI07G01490, ORUFI09G02620, EPlORUG00000001301, ORUFI02G38000, ORUFI07G13520, ORUFI01G05460, ORUFI02G12050, EPlORUG00000001219, EPlORUG00000002466, ORUFI11G06260, ORUFI02G38010, ORUFI11G08410, ORUFI02G13780, ORUFI05G28000, EPlORUG00000000030, ORUFI06G17930, ORUFI10G08600, ORUFI02G37730, ORUFI06G12690, ORUFI04G16150,
ORUFI06G16270, ORUFI09G22120, ORUFI01G16150, ORUFI10G12480, ORUFI02G06610, ORUFI04G02440, ORUFI03G20490, ORUFI02G10750, ORUFI01G47630, ORUFI08G02240, ORUFI02G05750, EPlORUG00000001330, ORUFI10G07270, ORUFI06G29010, ORUFI01G23290, ORUFI02G11210, ORUFI08G01680, ORUFI02G30630, ORUFI01G16720, ORUFI07G27960, ORUFI06G29340, EPlORUG00000001521, ORUFI01G14020, ORUFI05G00740, ORUFI05G26650,
ORUFI09G07720, ORUFI05G17400, ORUFI09G05820, ORUFI04G21640, ORUFI03G04400, ORUFI04G14740, ORUFI03G31110, ORUFI03G13830, ORUFI02G32870, ORUFI04G25650, ORUFI01G17210, ORUFI02G22150, ORUFI04G04030, ORUFI05G24410, ORUFI04G13590, ORUFI08G09690, ORUFI06G08840, ORUFI07G01740, ORUFI07G08500, ORUFI08G03010, ORUFI03G18730, ORUFI05G09500, ORUFI12G19450, ORUFI06G00220, ORUFI03G03750,
ORUFI02G22900, ORUFI04G17550, ORUFI05G29120, ORUFI06G15630, ORUFI07G19400, EPlORUG00000003196, ORUFI05G23790, ORUFI11G04880, ORUFI03G29690, ORUFI06G18600, ORUFI10G09770, ORUFI09G19420, ORUFI05G15210, ORUFI07G03940, ORUFI09G18980, ORUFI02G01370, ORUFI06G29960, ORUFI09G05780, ORUFI02G22100, ORUFI09G03250, ORUFI11G10310, ORUFI03G14580, ORUFI06G20790, ORUFI05G26720, ORUFI09G02310,
ORUFI01G07310, ORUFI05G03910, ORUFI09G21400, ORUFI03G13180, ORUFI04G11060, ORUFI01G15560, ORUFI02G13060, ORUFI08G20970, ORUFI10G12630, ORUFI08G13990, EPlORUG00000001400, ORUFI08G16750, ORUFI10G13520, ORUFI04G10910, ORUFI05G30150, ORUFI03G24630, ORUFI10G05400, ORUFI11G20580, ORUFI07G15090, ORUFI04G20090, ORUFI02G26680, ORUFI07G12400, ORUFI01G29660, ORUFI01G27620, ORUFI10G21050,
ORUFI12G06760, ORUFI03G00880, ORUFI03G30790, ORUFI04G16840, ORUFI07G23910, ORUFI05G06080, ORUFI06G21530, ORUFI12G07370, EPlORUG00000000155, EPlORUG00000000083, ORUFI04G26960, ORUFI03G10140, ORUFI09G12050, ORUFI06G02370, ORUFI08G20080, EPlORUG00000000638, ORUFI12G06220, ORUFI02G30690, ORUFI08G16680, ORUFI11G12630, ORUFI02G02110, ORUFI02G17360, ORUFI02G15260, ORUFI04G13090, ORUFI02G34370,
ORUFI08G06960, ORUFI11G03860, ORUFI03G23610, ORUFI03G06420, ORUFI07G12860, ORUFI06G25440, EPlORUG00000001634, ORUFI06G09760, ORUFI04G13460, ORUFI04G31440, ORUFI12G14360, ORUFI03G43270, ORUFI02G30070, ORUFI01G26960, ORUFI12G20110, ORUFI12G09670, EPlORUG00000001476, ORUFI06G20020, ORUFI07G08000, ORUFI07G19470, ORUFI04G10990, ORUFI01G16230, ORUFI06G01960, ORUFI03G14190, ORUFI11G09240,
ORUFI06G05060, EPlORUG00000001649, ORUFI07G08090, ORUFI06G04710, ORUFI04G00050, ORUFI05G28020, ORUFI01G21530, ORUFI06G12240, ORUFI11G10020, ORUFI01G16740, EPlORUG00000002594, EPlORUG00000002471, ORUFI06G26010, ORUFI01G20640, ORUFI10G01750, EPlORUG00000000218, ORUFI01G14730, EPlORUG00000002693, ORUFI02G23900, ORUFI01G14870, ORUFI08G15720, ORUFI06G22710, ORUFI11G04750, ORUFI10G01240, ORUFI09G22160,
ORUFI04G17190, ORUFI02G32400, ORUFI02G32200, ORUFI11G20200, ORUFI04G17740, ORUFI01G40260, ORUFI02G08670, ORUFI11G19190, ORUFI06G22810, ORUFI08G00060, ORUFI02G08060, ORUFI02G36120, ORUFI03G32870, ORUFI01G43920, ORUFI11G12470, ORUFI03G09520, ORUFI06G25460, ORUFI02G11280, ORUFI07G01210, ORUFI12G17160, ORUFI04G11230, ORUFI07G17510, ORUFI08G13330, ORUFI07G08840, ORUFI10G15430,
ORUFI01G30530, EPlORUG00000002731, ORUFI05G00540, ORUFI01G11720, ORUFI03G27070, ORUFI08G05390, ORUFI01G40120, ORUFI08G16740, ORUFI08G11510, ORUFI04G00010, ORUFI09G15770, ORUFI11G00080, ORUFI03G37590, ORUFI07G01790, ORUFI01G14150, ORUFI07G24600, ORUFI09G04880, ORUFI01G17380, ORUFI06G14320, ORUFI10G19200, ORUFI08G06810, ORUFI05G06950, ORUFI11G25660, ORUFI06G08480, ORUFI01G25620,
ORUFI03G20410, ORUFI02G16380, ORUFI03G37370, ORUFI07G22860, ORUFI05G05540, ORUFI04G03060, ORUFI03G32330, ORUFI12G12770, ORUFI02G08500, ORUFI01G16210, ORUFI10G03430, ORUFI02G20930, ORUFI01G45240, EPlORUG00000002829, ORUFI02G05420, ORUFI01G07050, ORUFI08G02260, ORUFI11G16280, ORUFI02G07040, ORUFI01G15550, ORUFI05G04680, ORUFI07G11640, ORUFI04G05480, ORUFI06G24940, ORUFI02G39840,
ORUFI01G18220, ORUFI02G03200, ORUFI02G02000, ORUFI05G12200, ORUFI06G24070, ORUFI01G21180, ORUFI12G19990, ORUFI08G15520, ORUFI03G20500, ORUFI01G20750, ORUFI03G42490, ORUFI12G11190, ORUFI09G04760, ORUFI12G15890, ORUFI09G09800, ORUFI09G05230, EPlORUG00000000583, ORUFI04G02930, ORUFI06G18560, ORUFI04G14160, ORUFI12G08050, ORUFI03G03240, ORUFI07G19240, ORUFI12G06070, ORUFI09G20250,
ORUFI03G07200, ORUFI08G07840, ORUFI06G25600, ORUFI09G07220, ORUFI09G00990, ORUFI07G24440, ORUFI09G16690, ORUFI12G21350, EPlORUG00000000092, ORUFI12G14110, EPlORUG00000001137, ORUFI09G14090, ORUFI08G07770, ORUFI09G19570, ORUFI09G16050, ORUFI07G19680, ORUFI02G04730, ORUFI01G04710, ORUFI09G05930, ORUFI07G27910, ORUFI01G07710, ORUFI05G06820, EPlORUG00000000746, ORUFI01G44270, ORUFI02G23620,
ORUFI04G11030, ORUFI09G11700, ORUFI03G21530, ORUFI05G18400, ORUFI12G19550, ORUFI04G12820, ORUFI10G14570, ORUFI01G38550, ORUFI01G33580, ORUFI02G26240, ORUFI02G18430, ORUFI05G24400, ORUFI08G15480, ORUFI12G20170, ORUFI12G14100, ORUFI10G19790, ORUFI08G20640, ORUFI03G07490, ORUFI07G04320, EPlORUG00000000286, ORUFI07G02790, EPlORUG00000001395, ORUFI09G20120, ORUFI10G14370, ORUFI01G21660,
ORUFI09G03260, EPlORUG00000001530, ORUFI09G09200, ORUFI03G07970, ORUFI03G15320, ORUFI04G09660, ORUFI01G47590, ORUFI07G24750, ORUFI03G36330, EPlORUG00000003076, ORUFI06G08980, ORUFI07G12760, ORUFI04G13990, ORUFI05G07700, ORUFI11G24480, ORUFI10G07880, ORUFI08G13190, ORUFI11G00430, ORUFI03G30980, ORUFI02G02290, ORUFI09G14730, ORUFI06G15640, ORUFI01G06810, ORUFI01G41010, ORUFI03G15340,
ORUFI05G07050, ORUFI07G18430, ORUFI10G03710, ORUFI02G14480, ORUFI08G18540, ORUFI03G18690, ORUFI08G05540, ORUFI12G02660, ORUFI12G09000, ORUFI02G04640, ORUFI01G16860, ORUFI02G39340, ORUFI06G14590, ORUFI09G21160, ORUFI08G04540, EPlORUG00000002964, ORUFI09G18550, ORUFI11G24300, ORUFI08G24170, ORUFI05G16750, ORUFI11G06520, EPlORUG00000001378, ORUFI03G26550, ORUFI08G20210, ORUFI08G10360,
ORUFI06G17280, ORUFI07G23240, ORUFI02G18130, ORUFI10G02110, ORUFI01G47300, ORUFI03G10810, ORUFI07G13080, ORUFI10G04180, ORUFI09G14160, EPlORUG00000001432, ORUFI05G09740, EPlORUG00000002752, ORUFI10G10950, ORUFI01G28070, ORUFI04G07060, ORUFI03G37660, ORUFI09G10650, ORUFI01G29820, ORUFI04G05530, ORUFI12G11460, EPlORUG00000001289, ORUFI06G08900, ORUFI10G18290, ORUFI01G46030, ORUFI04G02310,
ORUFI12G17360, ORUFI04G02640, ORUFI01G30430, EPlORUG00000001416, ORUFI04G08840, EPlORUG00000001495, ORUFI06G20060, ORUFI11G20340, ORUFI04G23120, EPlORUG00000001358, ORUFI08G03790, ORUFI08G22810, ORUFI02G10810, ORUFI09G06950, ORUFI04G19830, ORUFI06G04980, ORUFI02G20270, ORUFI11G07110, ORUFI02G13650, ORUFI12G22560, EPlORUG00000002649, ORUFI12G14210, EPlORUG00000000498, ORUFI11G01220, ORUFI11G15710,
ORUFI12G15600, EPlORUG00000001918, EPlORUG00000001609, ORUFI02G10840, ORUFI06G22980, ORUFI03G05030, ORUFI07G18110, ORUFI07G07420, EPlORUG00000002628, ORUFI02G10120, ORUFI12G08860, ORUFI04G20800, ORUFI11G09130, EPlORUG00000001275, ORUFI12G09840, EPlORUG00000002709, ORUFI11G07430, ORUFI03G01540, ORUFI05G02120, ORUFI08G25800, ORUFI05G30050, ORUFI03G04770, ORUFI05G00880, ORUFI08G01320, ORUFI11G06190,
ORUFI01G48510, ORUFI01G06160, ORUFI04G10450, ORUFI10G19230, ORUFI01G09180, ORUFI02G24050, ORUFI08G18420, ORUFI10G19720, ORUFI06G00740, ORUFI05G29920, ORUFI06G06670, ORUFI07G17560, ORUFI03G10200, ORUFI09G02390, ORUFI10G17200, ORUFI05G20840, ORUFI09G01060, ORUFI06G24640, ORUFI03G01760, ORUFI06G05050, ORUFI02G35040, ORUFI07G25730, ORUFI01G13010, ORUFI01G00960, ORUFI01G11110,
ORUFI08G06490, ORUFI06G13310, ORUFI09G20270, ORUFI08G17840, ORUFI03G33650, ORUFI03G25320, ORUFI04G21150, ORUFI03G07050, EPlORUG00000001435, ORUFI06G05900, ORUFI04G29450, ORUFI09G07710, ORUFI06G15690, ORUFI03G24260, ORUFI12G22340

Regulon: ORUFI01G09770 targets
